Organism: Haladaptatus paucihalophilus DX253. Proteins placed by automatic annotation (unreviewed entries).

Sub-pathway: chorismate from D-erythrose 4-phosphate and phosphoenolpyruvate
Step 3 of 7: 3-dehydroquinate dehydratase (EC 4.2.1.10). Genes: aroD (SAMN05444342_3530, E7QMJ1), aroD (SAMN05444342_2301, E7QTH0)
  3-dehydroquinate = 3-dehydroshikimate + H2O [RHEA:21096]
Step 4 of 7: shikimate dehydrogenase (NADP(+)) (EC 1.1.1.25). Genes: aroE (SAMN05444342_0949, E7QWT0)
  shikimate + NADP(+) = 3-dehydroshikimate + NADPH + H(+) [RHEA:17737]
Step 5 of 7: shikimate kinase (EC 2.7.1.71). Genes: aroK (SAMN05444342_0110, E7QUN5)
  shikimate + ATP = 3-phosphoshikimate + ADP + H(+) [RHEA:13121]
Step 6 of 7: 3-phosphoshikimate 1-carboxyvinyltransferase (EC 2.5.1.19). Genes: aroA (SAMN05444342_1246, E7QPZ4)
  3-phosphoshikimate + phosphoenolpyruvate = 5-O-(1-carboxyvinyl)-3-phosphoshikimate + phosphate [RHEA:21256]
Step 7 of 7: chorismate synthase (EC 4.2.3.5). Genes: aroC (SAMN05444342_1248, E7QPZ6)
  5-O-(1-carboxyvinyl)-3-phosphoshikimate = chorismate + phosphate [RHEA:21020]

Pathway: chorismate biosynthesis (metabolic intermediate biosynthesis) in Haladaptatus paucihalophilus DX253.
